geraniol and geranial biosynthesis

Organism: Triticum urartu
Source: WheataCyc enzyme list, placed on PMN pathways by enzyme name (computationally predicted pathway/genome database)

Steps:
1. geranyl diphosphate + H2O => geraniol + diphosphate (EC 4.2.3.-; RXN-8618)
   enzyme: geraniol synthase, encoded by TuG1812G0200004777.01, TuG1812G0200004778.01
2. NADP+ + geraniol => H+ + NADPH + geranial (EC 1.1.1.183; GERANIOL-DEHYDROGENASE-RXN)
   enzyme: geraniol dehydrogenase, encoded by TuG1812S0001607800.01
3. geranial <=> neral (RXN-9193; spontaneous)

Genes (3): TuG1812G0200004777.01, TuG1812G0200004778.01, TuG1812S0001607800.01

Identifier: PWY-5829
Synonyms: citral biosynthesis
Pathway class: Monoterpenoid Biosynthesis
Linked pathways: geraniol -> geranyl acetate biosynthesis; geranyl diphosphate -> geranyl diphosphate biosynthesis
Expected taxonomic range: Viridiplantae
Expected taxonomic range: Viridiplantae
References: PMID 17683737, 15184006, 15680986, 20438135, 12481088, 17187833, 17230350, 14657409, 15680985, 16150417, 17592476

Summary (from the reference record of this pathway):
Natural essential oils contain monoterpenes as one of their major constituents. The oil accumulates in glands found in leaves, petals and trichomes, and geraniol is an acyclic monoterpene alcohol that is found in the essential oils of Cymbopogon citratus lemon grass [PMID 17230350], Zingiber officinale ginger [PMID 11743782] and Ocimum basilicum basil [PMID 14657409]. It is also emitted from flowers of many plant species with an intense rose scent. In the camphor tree Cinnamomum tenuipile the leaves accumulate almost 86-98% geraniol in their essential oil [PMID 15680985]. geraniol decreases the acitivity of a key polyamine biosynthesis enzyme, ornithine decarboxylase which is enhanced during cancer growth. The antiproliferative properties of geraniol are based on its inhibitory effect on polyamine metabolism. The oxidation products of geraniol, geranial and neral are often found together,this mixture is also called citral which imparts the characteristic 'lemon' flavor to the oils. Citral is a valuable flavor and scent regent used extensively in food and perfume industry [PMID 16150417], geraniol is also the key precursor of nerol, citronellol and their esters. Many plant enzymes that participate in the biosynthetic pathways of oil compounds have been characterized. geraniol is synthesized from geranyl diphosphate and geraniol synthase (GES) enzyme catalyzing this conversion has been isolated from many species. The flavor and aroma of Solanum lycopersicum has been modified by metabolic engineering of the basil GES gene under the control of the tomato ripening specific polygalactouronase promoter and successfully increased the monoterpene content [PMID 17592476].
